One subsystem of KBase model GCF_000754265.1, a genome-scale metabolic model of Candidatus Palibaumannia cicadellinicola: 28 reactions and 8 genes.
The model file names no subsystems; reactions are grouped by the subsystem or pathway that their identifiers have in BiGG, VMH, KEGG or MetaCyc, so a group may be only a fragment of its pathway.

1. biotin-carboxyl-carrier-protein:carbon-dioxide ligase (ADP-forming), EC 6.3.4.14
   ATP + H2CO3 + Holo-[carboxylase] <-> ADP + Phosphate + H+ + Carboxybiotin-carboxyl-carrier protein  (cytosol)
   Genes: IM45_RS00290 and IM45_RS00285 and IM45_RS02785
   KEGG R04385

2. Dodecanoyl-[acyl-carrier protein]:malonyl-CoA C-acyltransferase(decarboxylating, oxoacyl- and enoyl-reducing), EC 1.3.1.9, 2.3.1.86
   NADH + 2 H+ + (2E)-Dodecenoyl-[acp] -> NAD + Dodecanoyl-ACP  (cytosol)
   Genes: IM45_RS01685
   KEGG R04724

3. dodecanoyl-[acyl-carrier-protein]:malonyl-[acyl-carrier-protein] C-acyltransferase (decarboxylating), EC 2.3.1.179, 2.3.1.180, 2.3.1.41
   Dodecanoyl-ACP + Malonyl-acyl-carrierprotein- -> CO2 + 3-oxotetradecanoyl-acp + ACP  (cytosol)
   Genes: IM45_RS02425 or IM45_RS02030
   KEGG R04726

4. (3R)-3-Hydroxytetradecanoyl-[acyl-carrier-protein]:NADP+ oxidoreductase, EC 1.1.1.100, 2.3.1.85, 2.3.1.86
   NADP + HMA <-> NADPH + 3-oxotetradecanoyl-acp  (cytosol)
   Genes: IM45_RS02415
   KEGG R04566

5. [Acyl-carrier-protein] acetyltransferase
   CoA + H+ + hexadecanoyl-acp <-> Palmitoyl-CoA + ACP  (cytosol)
   Genes: IM45_RS02420

6. Malonyl-CoA:[acyl-carrier-protein] S-malonyltransferase, EC 2.3.1.39, 2.3.1.85, 2.3.1.86
   H+ + Malonyl-CoA + ACP <-> CoA + Malonyl-acyl-carrierprotein-  (cytosol)
   Genes: IM45_RS02420
   KEGG R01626

7. butyryl-[acyl-carrier protein]:malonyl-[acyl-carrier-protein] C-acyltransferase (decarboxylating), EC 2.3.1.179, 2.3.1.180, 2.3.1.41
   Butyryl-ACP + Malonyl-acyl-carrierprotein- -> CO2 + 3-Oxohexanoyl-[acp] + ACP  (cytosol)
   Genes: IM45_RS02425 or IM45_RS02030
   KEGG R04952

8. (3R)-3-Hydroxyhexanoyl-[acyl-carrier-protein]:NADP+ oxidoreductase, EC 1.1.1.100, 2.3.1.85, 2.3.1.86
   NADP + D-3-Hydroxyhexanoyl-[acp] <-> NADPH + 3-Oxohexanoyl-[acp]  (cytosol)
   Genes: IM45_RS02415
   KEGG R04953

9. acetyl-CoA:[acyl-carrier-protein] S-acetyltransferase, EC 2.3.1.179, 2.3.1.180, 2.3.1.38
   Acetyl-CoA + ACP <-> CoA + Acetyl-ACP  (cytosol)
   Genes: IM45_RS02425
   KEGG R01624

10. Acyl-[acyl-carrier-protein]:malonyl-[acyl-carrier-protein] C-acyltransferase (decarboxylating), EC 2.3.1.179, 2.3.1.180, 2.3.1.41
   Malonyl-acyl-carrierprotein- + Acetyl-ACP -> CO2 + Acetoacetyl-ACP + ACP  (cytosol)
   Genes: IM45_RS02425 or IM45_RS02030
   KEGG R04355

11. (3R)-3-Hydroxybutanoyl-[acyl-carrier protein]:NADP+ oxidoreductase, EC 1.1.1.100, 2.3.1.85, 2.3.1.86
   NADP + (R)-3-Hydroxybutanoyl-[acyl-carrier protein] <-> NADPH + Acetoacetyl-ACP  (cytosol)
   Genes: IM45_RS02415
   KEGG R04533

12. fatty-acyl-ACP synthase (n-C14:0ACP), mitochondrial
   H2O + 2 NADP + CO2 + Myristoyl-ACP + ACP -> 2 NADPH + 2 H+ + Dodecanoyl-ACP + Malonyl-acyl-carrierprotein-  (cytosol)

13. hexanoyl-[acyl-carrier protein]:malonyl-[acyl-carrier-protein] C-acyltransferase (decarboxylating), EC 2.3.1.179, 2.3.1.180, 2.3.1.41
   H+ + Hexanoyl-ACP + Malonyl-acyl-carrierprotein- -> CO2 + 3-oxooctanoyl-acp + ACP  (cytosol)
   Genes: IM45_RS02425 or IM45_RS02030
   KEGG R04957

14. (3R)-3-Hydroxyoctanoyl-[acyl-carrier-protein]:NADP+ oxidoreductase, EC 1.1.1.100, 2.3.1.85, 2.3.1.86
   NADP + (R)-3-Hydroxyoctanoyl-[acyl-carrier protein] <-> NADPH + H+ + 3-oxooctanoyl-acp  (cytosol)
   Genes: IM45_RS02415
   KEGG R04536

15. Decanoyl-[acyl-carrier protein]:malonyl-[acyl-carrier-protein] C-acyltransferase (decarboxylating), EC 2.3.1.179, 2.3.1.180, 2.3.1.41
   Decanoyl-ACP + Malonyl-acyl-carrierprotein- -> CO2 + 3-oxododecanoyl-acp + ACP  (cytosol)
   Genes: IM45_RS02425 or IM45_RS02030
   KEGG R04963

16. (3R)-3-Hydroxydodecanoyl-[acyl-carrier-protein]:NADP+ oxidoreductase, EC 1.1.1.100, 2.3.1.85, 2.3.1.86
   NADP + D-3-Hydroxydodecanoyl-[acp] <-> NADPH + 3-oxododecanoyl-acp  (cytosol)
   Genes: IM45_RS02415
   KEGG R04964

17. Tetradecanoyl-[acyl-carrier protein]:malonyl-[acyl-carrier-protein] C-acyltransferase (decarboxylating), EC 2.3.1.179, 2.3.1.180, 2.3.1.41
   Myristoyl-ACP + Malonyl-acyl-carrierprotein- -> CO2 + 3-oxohexadecanoyl-acp + ACP  (cytosol)
   Genes: IM45_RS02425 or IM45_RS02030
   KEGG R04968

18. (3R)-3-Hydroxypalmitoyl-[acyl-carrier-protein]:NADP+ oxidoreductase, EC 1.1.1.100, 2.3.1.85, 2.3.1.86
   NADP + R-3-hydroxypalmitoyl-acyl-carrierprotein- <-> NADPH + 3-oxohexadecanoyl-acp  (cytosol)
   Genes: IM45_RS02415
   KEGG R04543

19. Octanoyl-[acyl-carrier protein]:malonyl-[acyl-carrier-protein] C-acyltransferase (decarboxylating), EC 2.3.1.179, 2.3.1.180, 2.3.1.41
   Octanoyl-ACP + Malonyl-acyl-carrierprotein- -> CO2 + 3-oxodecanoyl-acp + ACP  (cytosol)
   Genes: IM45_RS02425 or IM45_RS02030
   KEGG R04960

20. (3R)-3-Hydroxydecanoyl-[acyl-carrier-protein]:NADP+ oxidoreductase, EC 1.1.1.100, 2.3.1.85, 2.3.1.86
   NADP + (R)-3-Hydroxydecanoyl-[acyl-carrier protein] <-> NADPH + H+ + 3-oxodecanoyl-acp  (cytosol)
   Genes: IM45_RS02415
   KEGG R04534

21. Decanoyl-[acyl-carrier protein]:malonyl-CoA C-acyltransferase(decarboxylating, oxoacyl- and enoyl-reducing), EC 1.3.1.9, 2.3.1.86
   NADH + 2 H+ + (2E)-Decenoyl-[acp] -> NAD + Decanoyl-ACP  (cytosol)
   Genes: IM45_RS01685
   KEGG R04961

22. Butyryl-[acyl-carrier protein]:malonyl-CoA C-acyltransferase(decarboxylating, oxoacyl- and enoyl-reducing), EC 1.3.1.9, 2.3.1.86
   NADH + 2 H+ + But-2-enoyl-[acyl-carrier protein] -> NAD + Butyryl-ACP  (cytosol)
   Genes: IM45_RS01685
   KEGG R04429

23. rxn07579, EC 1.3.1.-, 1.3.1.9
   NADH + H+ + (2E)-Octadecenoyl-[acp] <-> NAD + Stearoyl-[acyl-carrier protein]  (cytosol)
   Genes: IM45_RS01685
   KEGG R07765

24. Octanoyl-[acyl-carrier protein]:malonyl-CoA C-acyltransferase(decarboxylating, oxoacyl- and enoyl-reducing), EC 1.3.1.9, 2.3.1.86
   NADH + H+ + (2E)-Octenoyl-[acp] -> NAD + Octanoyl-ACP  (cytosol)
   Genes: IM45_RS01685
   KEGG R04958

25. Hexadecanoyl-[acyl-carrier protein]:malonyl-CoA C-acyltransferase(decarboxylating, oxoacyl- and enoyl-reducing), EC 1.3.1.9, 2.3.1.86
   NADH + H+ + (2E)-Hexadecenoyl-[acp] -> NAD + hexadecanoyl-acp  (cytosol)
   Genes: IM45_RS01685
   KEGG R04969

26. Tetradecanoyl-[acyl-carrier protein]:malonyl-CoA C-acyltransferase(decarboxylating, oxoacyl- and enoyl-reducing), EC 1.3.1.9, 2.3.1.86
   NADH + 2 H+ + (2E)-Tetradecenoyl-[acp] -> NAD + Myristoyl-ACP  (cytosol)
   Genes: IM45_RS01685
   KEGG R04966

27. Hexanoyl-[acyl-carrier protein]:malonyl-CoA C-acyltransferase(decarboxylating, oxoacyl- and enoyl-reducing), EC 1.3.1.9, 2.3.1.86
   NADH + H+ + (2E)-Hexenoyl-[acp] -> NAD + Hexanoyl-ACP  (cytosol)
   Genes: IM45_RS01685
   KEGG R04955

28. Myristicoyl-CoA desaturase (n-C14:0CoA -> n-C14:1CoA)
   2 H2O + NADP + Tetradecenoyl-CoA -> NADPH + O2 + 2 H+ + Myristoyl-CoA  (cytosol)

Subsystem: Fatty acid biosynthesis